EIF5A hypusination in Sulfuracidifex metallicus DSM 6482 = JCM 9184

Class: Protein modification. Proteins placed by automatic annotation (unreviewed entries).

Member: deoxyhypusine synthase (EC 2.5.1.46). Genes: dys (GC250_00680, A0A6A9QQC8)
  [eIF5A protein]-L-lysine + spermidine = [eIF5A protein]-deoxyhypusine + propane-1,3-diamine [RHEA:33299]
